# RNA processing > pre-RNA splicing > spliceosome assembly and disassembly > Intron-Lariat Spliceosome (ILS) complex > helicase component Prp43

Organism: Marchantia polymorpha
Source: MapMan bin assignment (MapMan store resource 538)

Genes assigned to this bin (1):
- mapoly0001s0447

Identifier: 16.1.5.3.3
Parent bin: RNA processing > pre-RNA splicing > spliceosome assembly and disassembly > Intron-Lariat Spliceosome (ILS) complex
